Lysine metabolism in Bizionia argentinensis JUB59
Subsystem of EMBL GEMs Bizionia argentinensis JUB59, a genome-scale metabolic model of Bizionia argentinensis JUB59. It holds 16 reactions and 8 genes.
The model file names no subsystems; reactions are grouped by the subsystem or pathway that their identifiers have in BiGG, VMH, KEGG or MetaCyc, so a group may be only a fragment of its pathway.

1. Lysine oxygenase, EC 1.13.12.2
   L-Lysine + O2 => CO2 + H+ + H2O + 5-Aminopentanamide  (cytosol)

2. APENTAMAH, EC 3.5.1.30
   H2O + 5-Aminopentanamide => 5-Aminopentanoate + Ammonia  (cytosol)
   Genes: WP_008639818.1

3. 5-aminopentanoate:2-oxoglutarate aminotransferase, EC 2.6.1.48
   2-Oxoglutarate + 5-Aminopentanoate <=> L-Glutamate + 5-Oxopentanoate  (cytosol)

4. 2 aminoadipate transaminase, EC 2.6.1.39
   L-Glutamate + 2 Oxoadipate <=> 2-Oxoglutarate + L 2 Aminoadipate  (cytosol)

5. Glutarate-semialdehyde:NAD+ oxidoreductase, EC 1.2.1.20
   H2O + NAD+ + 5-Oxopentanoate => 2 H+ + NADH + Glutarate  (cytosol)
   Genes: WP_007646460.1 or WP_008635370.1

6. Glutaryl-CoA synthetase, EC 6.2.1.6
   ATP + CoA + Glutarate => ADP + Phosphate + Glutaryl-CoA  (cytosol)
   Genes: WP_008634313.1

7. Glutaryl-CoA dehydrogenase (citosol), EC 1.3.99.7
   FAD + H+ + Glutaryl-CoA => Crotonoyl-CoA + CO2 + FADH2  (cytosol)
   Genes: WP_008639591.1

8. Lysine racemase, EC 5.1.1.9
   L-Lysine <=> D-Lysine  (cytosol)

9. D Lysinepyruvate aminotransferase
   Pyruvate + D-Lysine <=> D-Alanine + 6-Amino-2-oxohexanoate  (cytosol)

10. PPD2CSPp spontaneous cyclization reaction
   6-Amino-2-oxohexanoate <=> H2O + Delta1-Piperideine-2-carboxylate  (cytosol)

11. L PipecolateNADP 2 oxidoreductase, EC 1.5.1.21
   H+ + NADPH + Delta1-Piperideine-2-carboxylate => NADP+ + L-Pipecolate  (cytosol)

12. L Pipecolateoxygen 1 6 oxidoreductase, EC 1.5.3.7
   O2 + L-Pipecolate => H+ + Hydrogen peroxide + 2,3,4,5-Tetrahydropyridine-2-carboxylate  (cytosol)

13. AAPSAS, EC 1.2.1.31, 1.4.1.18
   H+ + H2O + 2,3,4,5-Tetrahydropyridine-2-carboxylate <=> L 2 Aminoadipate 6 semialdehyde  (cytosol)

14. L-aminoadipate-semialdehyde dehydrogenase (NADH), EC 1.2.1.31
   H2O + NAD+ + L 2 Aminoadipate 6 semialdehyde => 2 H+ + NADH + L 2 Aminoadipate  (cytosol)
   Genes: WP_008637703.1

15. 2 Oxoadipatelipoamde 2 oxidoreductase decarboxylating and acceptor succinylating, EC 1.2.4.2
   H+ + 2 Oxoadipate + Lipoamide => CO2 + S-Glutaryldihydrolipoamide  (cytosol)
   Genes: WP_008636664.1

16. Glutaryl CoAdihydrolipoamide S succinyltransferase, EC 2.3.1.61
   CoA + S-Glutaryldihydrolipoamide => Dihydrolipoamide + Glutaryl-CoA  (cytosol)
   Genes: WP_008636754.1